A KEGG organism pathway
Organism: Billgrantia tianxiuensis (Prokaryotes > Bacteria > other Gammaproteobacteria > Billgrantia)
Derived from the reference map by orthology, which does not show that the pathway is active here.
Only part of this genome's gene assignments is listed here.

Reaction sequence 1:
Step 1: Nitrate <=> Nitrite. Nitrite + Acceptor + H2O <=> Nitrate + Reduced acceptor (R00798, EC 1.7.99.-). Catalysed by nitrate reductase / nitrite oxidoreductase, alpha subunit: EKK97_01475; nitrate reductase / nitrite oxidoreductase, beta subunit: narH (EKK97_01480); nitrate reductase gamma subunit: narI (EKK97_01490); nitrate reductase (cytochrome): napA (EKK97_21540); nitrate reductase (cytochrome), electron transfer subunit: EKK97_21535.
* Alternative to step 1: Nitrate => Nitrite. 2 Ferrocytochrome + Nitrate <=> 2 Ferricytochrome + Nitrite + H2O (R03071, EC 1.9.6.1). Catalysed by nitrate reductase (cytochrome): napA.
Step 2: Nitrite => Nitric oxide. Nitric oxide + H2O + Ferricytochrome c <=> Nitrite + Ferrocytochrome c + H+ (R00783, EC 1.7.2.1). Catalysed by nitrite reductase (NO-forming) / hydroxylamine reductase: EKK97_00825. Alternatively: Nitric oxide + H2O + Oxidized azurin <=> Nitrite + Reduced azurin + H+ (R00785, EC 1.7.2.1). Catalysed by nitrite reductase (NO-forming) / hydroxylamine reductase: EKK97_00825.
Step 3: Nitric oxide => Nitrous oxide. 2 Nitric oxide + 2 Ferrocytochrome c + 2 H+ <=> Nitrous oxide + 2 Ferricytochrome c + H2O (R00294, EC 1.7.2.5). Catalysed by nitric oxide reductase subunit B: EKK97_01300.
Step 4: Nitrous oxide => Nitrogen. Nitrogen + 2 Ferricytochrome c + H2O <=> Nitrous oxide + 2 Ferrocytochrome c + 2 H+ (R02804, EC 1.7.2.4). Catalysed by nitrous-oxide reductase: EKK97_00870.

Reaction sequence 2:
Step 1: Nitrate => Nitrite. Reaction R00798 (EKK97_01475, narH, narI, napA, EKK97_21535), as in step 1 of reaction sequence 1. Alternatively: Nitrate + Hydroquinone <=> Nitrite + Quinone + H2O (R09497, EC 1.7.5.1). Catalysed by nitrate reductase / nitrite oxidoreductase, alpha subunit: EKK97_01475; nitrate reductase / nitrite oxidoreductase, beta subunit: narH; nitrate reductase gamma subunit: narI. Alternatively: Reaction R03071 (napA), as in the alternative to step 1 of reaction sequence 1.
Step 2: Nitrite => Ammonia. Ammonia + 3 NAD+ + 2 H2O <=> Nitrite + 3 NADH + 3 H+ (R00787, EC 1.7.1.15, 1.7.1.4). Catalysed by nitrite reductase (NADH) large subunit: EKK97_06565; nitrite reductase (NADH) small subunit: nirD (EKK97_06560); nitrite reductase [NAD(P)H] large subunit: EKK97_06570.

Further reactions:
* Nitrite => Ammonia. Ammonia + 3 NADP+ + 2 H2O <=> Nitrite + 3 NADPH + 3 H+ (R00789, EC 1.7.1.4). Catalysed by nitrite reductase [NAD(P)H] large subunit: EKK97_06570.
* Carbamoyl phosphate => Carbamate. ATP + Carbamate <=> ADP + Carbamoyl phosphate (R01395, EC 2.7.2.2). Catalysed by carbamate kinase: arcC (EKK97_07180).
* Ammonia => L-Glutamine. ATP + L-Glutamate + Ammonia <=> ADP + Orthophosphate + L-Glutamine (R00253, EC 6.3.1.2). Catalysed by glutamine synthetase: EKK97_02175, EKK97_15135, EKK97_18815.
* L-Glutamate <=> Ammonia. L-Glutamate + NAD+ + H2O <=> 2-Oxoglutarate + Ammonia + NADH + H+ (R00243, EC 1.4.1.2). Catalysed by glutamate dehydrogenase: EKK97_07975.
* L-Glutamate <=> Ammonia. L-Glutamate + NADP+ + H2O <=> 2-Oxoglutarate + Ammonia + NADPH + H+ (R00248, EC 1.4.1.13, 1.4.1.4). Catalysed by glutamate dehydrogenase (NADP+): EKK97_15940, EKK97_20075; glutamate synthase (NADPH) small chain: EKK97_03265.
* L-Glutamine => L-Glutamate. 2 L-Glutamate + NADP+ <=> L-Glutamine + 2-Oxoglutarate + NADPH + H+ (R00114, EC 1.4.1.13). Catalysed by glutamate synthase (NADPH) small chain: EKK97_03265.
* CO2 => HCO3-. HCO3- + H+ <=> CO2 + H2O (R10092, EC 4.2.1.1). Catalysed by carbonic anhydrase: EKK97_11965; carbonic anhydrase: EKK97_04515.
* Hydroxylamine => Ammonia. Ammonia + NAD+ + H2O <=> Hydroxylamine + NADH + H+ (R00143, EC 1.7.99.1). Catalysed by nitrite reductase (NO-forming) / hydroxylamine reductase: EKK97_00825.
* 2-Nitropropane => Nitrite. Ethylnitronate + Oxygen + Reduced FMN <=> Acetaldehyde + Nitrite + FMN + H2O (R00025, EC 1.13.12.16). Catalysed by nitronate monooxygenase: EKK97_20780.

Other genes on the map:
* EKK97_01395: NarK\/NasA family nitrate transporter [K02575]
* EKK97_01405: antiporter [K02575]
* EKK97_01440: MFS transporter [K02575]
* EKK97_06665: nitrate ABC transporter substrate-binding protein [K15576]
* EKK97_06655: ABC transporter ATP-binding protein [K15578; EC 7.3.2.4]

Name of this pathway: Nitrogen metabolism - Billgrantia tianxiuensis
KEGG pathway htx00910
Class: Metabolism > Energy metabolism

The biological process of the nitrogen cycle is a complex interplay among different microorganisms catalyzing different reactions, where nitrogen is found in various oxidation states ranging from +5 in nitrate to -3 in ammonia. The core nitrogen cycle involves four reduction pathways and two oxidation pathways. Nitrogen fixation is the process of reducing atmospheric molecular nitrogen to ammonia, a biologically useful reduced form incorporated into amino acids and other vital compounds. The ability of fixing atmospheric nitrogen by the nitrogenase enzyme complex is present in restricted prokaryotes (diazotrophs). The other reduction pathways are assimilatory nitrate reduction and dissimilatory nitrate reduction both for conversion to ammonia, and denitrification. Denitrification is a respiration in which nitrate or nitrite is reduced as a terminal electron acceptor under low oxygen or anoxic conditions, producing gaseous nitrogen compounds (N2, NO and N2O) to the atmosphere. The two oxidation pathways are nitrification and anaerobic ammonium oxidation (anammox). Nitrification is the oxidation of ammonia (NH3) with oxygen into nitrite followed by the oxidation of nitrite into nitrate. The first step is performed by ammonia-oxidizing microorganisms (e.g., Nitrosomonas and Nitrosococcus) and the second step by nitrite-oxidizing microorganisms (e.g., Nitrobacter). Anammox is a biochemical process of oxidizing ammonium (NH4+) into dinitrogen gas (N2) using nitrite as an electron acceptor. It occurs in the anammoxosome, a membrane bound compartment inside the cytoplasm, of anammox bacteria (e.g., Planctomycetes).

Modules complete in this genome:
* Denitrification, nitrate => nitrogen (M00529)
* Dissimilatory nitrate reduction, nitrate => ammonia (M00530)
